Virion - Ebolavirus, Lyssavirus and Morbillivirus - Petromyzon marinus (sea lamprey)
KEGG pathway pmrn03265
Organism: Petromyzon marinus (sea lamprey) (Eukaryotes > Animals > other Vertebrates > Jawless fishes)
Projected from a reference pathway through KEGG orthologs, so not all of it need apply to this organism.
Class: Genetic Information Processing > Information processing in viruses

Genes:
* CHRNA1 (116938514): acetylcholine receptor subunit alpha isoform X1 [K04803]
* NCAM1 (116948176): neural cell adhesion molecule 1 isoform X1 [K06491]
* NPC1 (116946528): Niemann-Pick C1 protein [K12385]
